Pentose phosphate pathway in Nocardioides zeae

Class: Carbohydrate degradation. Proteins placed by automatic annotation (unreviewed entries).

Sub-pathway: D-glyceraldehyde 3-phosphate and beta-D-fructose 6-phosphate from D-ribose 5-phosphate and D-xylulose 5-phosphate (non-oxidative stage)
Step 2 of 3: transaldolase (EC 2.2.1.2). Genes: tal (G3T38_08590, A0A6P0HJB3)
  D-sedoheptulose 7-phosphate + D-glyceraldehyde 3-phosphate = D-erythrose 4-phosphate + beta-D-fructose 6-phosphate [RHEA:17053]

Sub-pathway: D-ribulose 5-phosphate from D-glucose 6-phosphate (oxidative stage)
Step 1 of 3: glucose-6-phosphate dehydrogenase (NADP(+)) (EC 1.1.1.49); glucose-6-phosphate dehydrogenase [NAD(P)(+)] (EC 1.1.1.363). Genes: zwf (G3T38_07830, A0A6P0HHR8), zwf (G3T38_13270, A0A6P0HM06)
  D-glucose 6-phosphate + NADP(+) = 6-phospho-D-glucono-1,5-lactone + NADPH + H(+) [RHEA:15841]
Step 2 of 3: 6-phosphogluconolactonase (EC 3.1.1.31). Genes: pgl (G3T38_08580, A0A6P0HI09)
  6-phospho-D-glucono-1,5-lactone + H2O = 6-phospho-D-gluconate + H(+) [RHEA:12556]
